Protoporphyrin-IX biosynthesis in Shinella kummerowiae

Class: Porphyrin-containing compound metabolism. Proteins placed by automatic annotation (unreviewed entries).

Sub-pathway: 5-aminolevulinate from glycine
Step 1 of 1: 5-aminolevulinate synthase (EC 2.3.1.37). Genes: hemA (GR138_26625, A0A6N8SLU4)
  succinyl-CoA + glycine + H(+) = 5-aminolevulinate + CO2 + CoA [RHEA:12921]

Sub-pathway: coproporphyrinogen-III from 5-aminolevulinate
Step 1 of 4: porphobilinogen synthase (EC 4.2.1.24). Genes: hemB (GR138_16985, A0A6N8SJA4)
  2 5-aminolevulinate = porphobilinogen + 2 H2O + H(+) [RHEA:24064]
Step 2 of 4: hydroxymethylbilane synthase (EC 2.5.1.61). Genes: hemC (GR138_20715, A0A6N8SFJ2)
  4 porphobilinogen + H2O = hydroxymethylbilane + 4 NH4(+) [RHEA:13185]
Step 4 of 4: uroporphyrinogen decarboxylase (EC 4.1.1.37). Genes: hemE (GR138_21870, A0A6N8SH48)
  uroporphyrinogen III + 4 H(+) = coproporphyrinogen III + 4 CO2 [RHEA:19865]

Sub-pathway: protoporphyrinogen-IX from coproporphyrinogen-III (AdoMet route)
Step 1 of 1: coproporphyrinogen dehydrogenase (EC 1.3.98.3). Genes: hemN (GR138_00830, A0A6N8S4Y8), hemN (GR138_25230, A0A6N8SIF5)
  coproporphyrinogen III + 2 S-adenosyl-L-methionine = protoporphyrinogen IX + 2 5'-deoxyadenosine + 2 L-methionine + 2 CO2 [RHEA:15425]

Sub-pathway: protoporphyrinogen-IX from coproporphyrinogen-III (O2 route)
Step 1 of 1: coproporphyrinogen oxidase (EC 1.3.3.3). Genes: hemF (GR138_03655, A0A6N8S6J6)
  coproporphyrinogen III + O2 + 2 H(+) = protoporphyrinogen IX + 2 CO2 + 2 H2O [RHEA:18257]

Sub-pathway: protoporphyrin-IX from protoporphyrinogen-IX
Step 1 of 1. Genes: hemJ (GR138_21865, A0A6N8SKK7)
  protoporphyrinogen IX + 3 A = protoporphyrin IX + 3 AH2 [RHEA:62000]
